# Redox homeostasis > ascorbate-based redox regulation

Organism: Anthoceros agrestis
Source: MapMan bin assignment (PLAZA 5.0)

Redox homeostasis > ascorbate-based redox regulation > ascorbate peroxidase (APX) (6):
AagrBONN_evm.TU.Sc2ySwM_368.1263 AagrBONN_evm.TU.Sc2ySwM_228.5204 AagrBONN_evm.TU.Sc2ySwM_228.2305 AagrBONN_evm.TU.Sc2ySwM_117.3291 AagrBONN_evm.TU.Sc2ySwM_117.1871 AagrBONN_evm.TU.Sc2ySwM_368.1614

Redox homeostasis > ascorbate-based redox regulation > monodehydroascorbate reductase (MDAR) (4):
AagrBONN_evm.TU.Sc2ySwM_117.3669, AagrBONN_evm.TU.Sc2ySwM_117.3796, AagrBONN_evm.TU.Sc2ySwM_228.5882, AagrBONN_evm.TU.Sc2ySwM_228.5889

Redox homeostasis > ascorbate-based redox regulation > dehydroascorbate reductase (DHAR) (2):
AagrBONN_evm.TU.Sc2ySwM_117.162, AagrBONN_evm.TU.Sc2ySwM_344.4788

Redox homeostasis > ascorbate-based redox regulation > glutathione reductase (GR) (2):
AagrBONN_evm.TU.Sc2ySwM_228.5258 AagrBONN_evm.TU.Sc2ySwM_368.3221

Redox homeostasis > ascorbate-based redox regulation > cyt-b561 electron shuttle hemoprotein (CYBASC) (2):
AagrBONN_evm.TU.Sc2ySwM_228.3908 AagrBONN_evm.TU.Sc2ySwM_344.1625

Redox homeostasis > ascorbate-based redox regulation > ascorbate metabolism (19):
- AagrBONN_evm.TU.Sc2ySwM_344.327
- AagrBONN_evm.TU.Sc2ySwM_344.347
- AagrBONN_evm.TU.Sc2ySwM_344.332
- AagrBONN_evm.TU.Sc2ySwM_344.344
- AagrBONN_evm.TU.Sc2ySwM_228.5697
- AagrBONN_evm.TU.Sc2ySwM_228.1965
- AagrBONN_evm.TU.Sc2ySwM_117.1508
- AagrBONN_evm.TU.Sc2ySwM_117.907
- AagrBONN_evm.TU.Sc2ySwM_117.3957
- AagrBONN_evm.TU.Sc2ySwM_362.2734
- AagrBONN_evm.TU.Sc2ySwM_228.863
- AagrBONN_evm.TU.Sc2ySwM_344.306
- AagrBONN_evm.TU.Sc2ySwM_228.909
- AagrBONN_evm.TU.Sc2ySwM_344.5611
- AagrBONN_evm.TU.Sc2ySwM_344.313
- AagrBONN_evm.TU.Sc2ySwM_117.1509
- AagrBONN_evm.TU.Sc2ySwM_117.1362
- AagrBONN_evm.TU.Sc2ySwM_344.328
- AagrBONN_evm.TU.Sc2ySwM_117.455

Identifier: 10.5
Parent bin: Redox homeostasis
Child terms with annotated genes: Redox homeostasis > ascorbate-based redox regulation > ascorbate peroxidase (APX) (6); Redox homeostasis > ascorbate-based redox regulation > monodehydroascorbate reductase (MDAR) (4); Redox homeostasis > ascorbate-based redox regulation > dehydroascorbate reductase (DHAR) (2); Redox homeostasis > ascorbate-based redox regulation > glutathione reductase (GR) (2); Redox homeostasis > ascorbate-based redox regulation > cyt-b561 electron shuttle hemoprotein (CYBASC) (2); Redox homeostasis > ascorbate-based redox regulation > ascorbate metabolism (19)
